Sulfate assimilation in Plenodomus tracheiphilus IPT5

Class: Sulfur metabolism. Proteins placed by automatic annotation (unreviewed entries).

Member: adenylyl-sulfate kinase (EC 2.7.1.25); sulfate adenylyltransferase (EC 2.7.7.4). Genes: MET3 (T440DRAFT_462744, A0A6A7BNP9)
  adenosine 5'-phosphosulfate + ATP = 3'-phosphoadenylyl sulfate + ADP + H(+) [RHEA:24152]
  sulfate + ATP + H(+) = adenosine 5'-phosphosulfate + diphosphate [RHEA:18133]
